EMBL GEMs Methylophaga nitratireducenticrescens JAM1: Exchange and demand reactions
Organism: Methylophaga nitratireducenticrescens JAM1
104 reactions.

Boundary reactions, extracellular space, both ways: (S)-Propane-1,2-diol; D-Glucose; H2O; H+; L-Leucine; 3-Hydroxypropanoate; L-alanine-D-glutamate-meso-2,6-diaminoheptanedioate; Chloride; L-Arabinose; Alpha-L-Arabinan (3 subunits); 4-Aminobutanoate; Acetaldehyde; Acetate; Choline; Phosphate; Ammonium; D-Alanyl-D-alanine; L-Cysteine; L-Arginine; Fe3+; L-Lysine; Ornithine; Potassium; L-Proline; Methanol; Butyrate (n-C4:0); Benzoate; Calcium; Catechol; Citrate; Magnesium; Mn2+; Co2+; Zinc; Formate; Cold adapted KDO(2)-lipid (A); CO2; Core oligosaccharide lipid A; Cu2+; Cu+; Cyanate; O2; L-Glutamate; Dodecanoate (n-C12:0); Dimethyl sulfide; Dimethyl sulfoxide; Phosphoethanolamine KDO(2)-lipid (A); Hexadecanoate (n-C16:0); Hexadecenoate (n-C16:1); Octadecanoate (n-C18:0); Octadecenoate (n-C18:1); Tetradecanoate (n-C14:0); Ethanol; H2; Fe2+; Enterochelin; Fe-enterobactin; D-Fructose; Sn-Glycero-3-phosphoethanolamine; Glycerophosphoglycerol; D-Gluconate; D-Glucuronate; Glycerol 3-phosphate; Glycine betaine; Glycerol; Guanine; Hydrogen sulfide; Protoheme; L-Histidine; Hypoxanthine; L-Isoleucine; KDO(2)-lipid IV(A); Alpha L Arabinan; Molybdate; Undecaprenyl diphosphate; Nitrous oxide; Nitrite; Nitrate; Nitric oxide; Propionate (n-C3:0); L-Prolinylglycine; Pyruvate; Sulfate; Urate; L-Valine; Spermidine; Urea; Salmochelin-S4-Fe-III; Salmochelin-S4; Sulfite; Sulfur; Toluene; Trehalose; Thiosulfate; Tetradecenoate (n-C14:1); Undecaprenyl phosphate; Xanthosine.

Boundary reactions, cytosol, leaves the system: 2-Octaprenyl-6-hydroxyphenol; P-Cresol; 4-Hydroxy-benzyl alcohol; 5'-deoxyribose; Bis-molybdopterin guanine dinucleotide; Lipoate (protein bound); Siroheme.